DTTP biosynthesis in Methylomusa anaerophila

Class: Pyrimidine metabolism. Proteins placed by automatic annotation (unreviewed entries).

Member: thymidylate synthase (FAD) (EC 2.1.1.148). Genes: thyX (MAMMFC1_02009, A0A348AJT3)
  dUMP + (6R)-5,10-methylene-5,6,7,8-tetrahydrofolate + NADPH + H(+) = dTMP + (6S)-5,6,7,8-tetrahydrofolate + NADP(+) [RHEA:29043]
